A KEGG organism pathway
Organism: Streptomyces bingchenggensis (Prokaryotes > Bacteria > Actinomycetota > Streptomyces)
Derived from the reference map by orthology, which does not show that the pathway is active here.

Interactions and regulation (reference wiring, genes placed by orthology)
- SBI_06234 [penP]/SBI_06236 [penP] inhibits beta-Lactam antibiotics.
- beta-Lactam antibiotics inhibits pbp3, pbp9 and SBI_07873 [ftsI].
- beta-Lactam antibiotics indirectly activates SBI_04133 [oppA] group (SBI_04133 [oppA], SBI_04120 [oppA], SBI_04132 [oppB], SBI_04119 [oppB], SBI_04118 [oppC], SBI_04131 [oppC], SBI_04130 [oppD], SBI_04117 [oppD], SBI_04129 [oppF], SBI_04116 [oppF]).
- beta-Lactam antibiotics activates SBI_02044 [blaR1].
- SBI_04133 [oppA] group indirectly activates SBI_03962 [nagZ]/SBI_06951 [nagZ]/SBI_00771 [nagZ].

Genes
- SBI_03962: putative sugar hydrolase [K01207; EC 3.2.1.52]
- SBI_06951: putative sugar hydrolase [K01207; EC 3.2.1.52]
- SBI_00771: hydrolase [K01207; EC 3.2.1.52]
- SBI_04133: putative peptide ABC transporter substrate-binding protein [K15580]
- SBI_04120: putative transporter peptide-binding protein [K15580]
- SBI_04132: putative peptide ABC transporter permease protein [K15581]
- SBI_04119: oligopeptide ABC transporter substrate-binding protein [K15581]
- SBI_04118: putative transporter substrate-binding protein [K15582]
- SBI_04131: putative peptide ABC transporter permease protein [K15582]
- SBI_04130: putative peptide ABC transporter ATP-binding protein [K15583]
- SBI_04117: peptide ABC transporter ATP-binding protein [K15583]
- SBI_04129: putative peptide ABC transporter ATP-binding protein [K10823]
- SBI_04116: putative peptide ABC transporter ATP-binding protein [K10823]
- SBI_02044: putative integral membrane protein [K02172]
- SBI_06234: Beta-lactamase [K17836; EC 3.5.2.6]
- SBI_06236: beta-lactamase [K17836; EC 3.5.2.6]
- pbp3 (SBI_04174): penicillin-binding protein [K05366; EC 2.4.99.28, 3.4.16.4]
- pbp9 (SBI_07119): penicillin-binding protein [K05515; EC 3.4.16.4]
- SBI_07873: putative cell wall biosynthesis protein [K03587; EC 3.4.16.4]

Name of this pathway: beta-Lactam resistance - Streptomyces bingchenggensis
KEGG pathway sbh01501
Class: Human Diseases > Drug resistance: antimicrobial
